MapMan bin: RNA biosynthesis > transcriptional regulation > transcriptional repression > transcriptional co-repressor (AFP/NINJA)
Species: Capsicum annuum
Database: MapMan bin assignment (PLAZA 5.0)
Identifier: 15.5.51.3
Parent bin: RNA biosynthesis > transcriptional regulation > transcriptional repression

Genes assigned to this bin (6):
- CAN.G10.17
- CAN.G1305.5
- CAN.G497.99
- CAN.G587.15
- CAN.G707.3
- CAN.G874.10
